Organism: Methylobacterium aquaticum. Proteins placed by automatic annotation (unreviewed entries).

Sub-pathway: alpha-ribazole from 5,6-dimethylbenzimidazole
Step 1 of 2: nicotinate-nucleotide--dimethylbenzimidazole phosphoribosyltransferase (EC 2.4.2.21). Genes: cobT (Maq22A_1p32625, A0A0C6FK54), cobT (VP06_00145, A0A0J6VS13)
  5,6-dimethylbenzimidazole + nicotinate beta-D-ribonucleotide = alpha-ribazole 5'-phosphate + nicotinate + H(+) [RHEA:11196]

Pathway: alpha-ribazole biosynthesis (nucleoside biosynthesis) in Methylobacterium aquaticum.
